Non-phosphorylated Entner-Doudoroff pathway in Rhodothermus marinus DSM 4252

Genome GCF_000024845.1 (Other_Bacteria); 10 of 11 orthologous groups present.

- Gdh, Glucose 1-dehydrogenase (COG1063; EC 1.1.1.47): RMAR_RS00830 (WP_012842685.1, 347 aa), RMAR_RS03495 (WP_144295417.1, 351 aa)
- Gld, Glucose 1-dehydrogenase (COG2303; EC 1.1.5.9): RMAR_RS05740 (WP_012843656.1, 547 aa), RMAR_RS08635 (WP_012844232.1, 573 aa), RMAR_RS08640 (WP_012844233.1, 572 aa), RMAR_RS13975 (WP_012845269.1, 578 aa)
- Gnl, Gluconolactonase (COG3386; EC 3.1.1.17): RMAR_RS11345 (WP_041806397.1, 306 aa)
- GntK, Gluconate kinase (COG3265; EC 2.7.1.12): RMAR_RS02775 (WP_012843067.1, 167 aa)
- GntF, Gluconate kinase (COG1070; EC 2.7.1.12): RMAR_RS02185 (WP_012842951.1, 498 aa), RMAR_RS03470 (WP_012843203.1, 479 aa)
- Gad, Gluconate dehydratase (COG4948; EC 4.2.1.39): RMAR_RS11365 (WP_012844766.1, 402 aa)
- CutA, Glyceraldehyde dehydrogenase large chain (COG1529; EC 1.2.99.8): RMAR_RS02645 (WP_012843043.1, 790 aa), RMAR_RS02925 (WP_012843097.1, 744 aa), RMAR_RS13850 (WP_012845246.1, 788 aa)
- CutB, Glyceraldehyde dehydrogenase medium chain (COG1319; EC 1.2.99.8): RMAR_RS02650 (WP_012843044.1, 289 aa), RMAR_RS13840 (WP_012845244.1, 291 aa)
- CutC, Glyceraldehyde dehydrogenase small chain (COG2080; EC 1.2.99.8): RMAR_RS02640 (WP_012843042.1, 171 aa), RMAR_RS02920 (WP_012843096.1, 158 aa), RMAR_RS13845 (WP_012845245.1, 165 aa)
- GckA, Glycerate 2-kinase (COG2379; EC 2.7.1.165): RMAR_RS04685 (WP_012843450.1, 439 aa)
Not found in this genome: GarK (COG1929)
